pyruvate fermentation to (S)-lactate

Organism: Zea mays B97
Source: MaizeGDB_E2P2_B97 E2P2 pathway table (computationally predicted pathway/genome database)

Identifier: PWY-5481
Synonyms: pyruvic acid fermentation to L-lactic acid
Pathway class: Pyruvate Fermentation to Lactate
Evidence in the reference record: computational

Summary (from the reference record of this pathway):
Pyruvate, the final product of glycolysis, is often converted to lactate in the absence of oxygen. The reaction helps the organism alleviate excess of reducing power in the form of NADH. The enzyme catalyzing this reaction, lactate dehydrogenase, is found in most organisms, including both prokaryotes and eukaryotes. Although there is evidence for protein with similarity to lactate dehydrogenase in Arabidopsis, the biochemical activity and biological importance of this enzyme has not been characterized in this species. But, there is evidence that lactose dehydrogenase transcripts are up-regulated in other plant species, such as tomato, under anoxic conditions. An accompanying rise in lactate dehydrogenase activity occurs under these conditions [PMID 9426593]. pyruvate, the final product of glycolysis, is often converted to lactate in the absence of oxygen. The reaction helps the organism alleviate excess of reducing power in the form of NADH. The enzyme catalyzing this reaction, lactate dehydrogenase, is found in most organisms, including both prokaryotes and eukaryotes.

Reactions in order:
1. pyruvate + NADH + H+ <=> (S)-lactate + NAD+ (EC 1.1.1.27; L-LACTATE-DEHYDROGENASE-RXN)
   enzyme: L-lactate dehydrogenase, encoded by Zm00018ab238410, Zm00018ab238420

Genes (2): Zm00018ab238410, Zm00018ab238420
